Organism: Glacieibacterium arshaanense. Proteins placed by automatic annotation (unreviewed entries).

Sub-pathway: S-adenosyl-L-methionine from L-methionine
Step 1 of 1: methionine adenosyltransferase (EC 2.5.1.6). Genes: metK (EUV02_10955, A0A4Y9EPL8)
  L-methionine + ATP + H2O = S-adenosyl-L-methionine + phosphate + diphosphate [RHEA:21080]

Pathway: S-adenosyl-L-methionine biosynthesis (amino-acid biosynthesis) in Glacieibacterium arshaanense.
